Organism: Gracilibacillus ureilyticus. Proteins placed by automatic annotation (unreviewed entries).

Sub-pathway: L-leucine from 3-methyl-2-oxobutanoate
Step 1 of 4: 2-isopropylmalate synthase (EC 2.3.3.13). Genes: leuA (SAMN04487944_11480, A0A1H9TP62)
  3-methyl-2-oxobutanoate + acetyl-CoA + H2O = (2S)-2-isopropylmalate + CoA + H(+) [RHEA:21524]
Step 2 of 4: 3-isopropylmalate dehydratase (EC 4.2.1.33). Genes: leuD (SAMN04487944_11483, A0A1H9TNB2), leuC (SAMN04487944_11482, A0A1H9TPA9)
  (2R,3S)-3-isopropylmalate = (2S)-2-isopropylmalate [RHEA:32287]
Step 3 of 4: 3-isopropylmalate dehydrogenase (EC 1.1.1.85). Genes: leuB (SAMN04487944_11481, A0A1H9TMS6)
  (2R,3S)-3-isopropylmalate + NAD(+) = 4-methyl-2-oxopentanoate + CO2 + NADH [RHEA:32271]
Step 4 of 4: branched-chain-amino-acid transaminase (EC 2.6.1.42). Genes: SAMN04487944_101237 (A0A1H9LFX4)
  L-valine + 2-oxoglutarate = 3-methyl-2-oxobutanoate + L-glutamate [RHEA:24813]
  L-leucine + 2-oxoglutarate = 4-methyl-2-oxopentanoate + L-glutamate [RHEA:18321]
  L-isoleucine + 2-oxoglutarate = (S)-3-methyl-2-oxopentanoate + L-glutamate [RHEA:24801]

Pathway: L-leucine biosynthesis (amino-acid biosynthesis) in Gracilibacillus ureilyticus.
